Purine nucleoside salvage in Salicibibacter halophilus

Class: Purine metabolism. Proteins placed by automatic annotation (unreviewed entries).

Member: purine-nucleoside phosphorylase (EC 2.4.2.1). Genes: EPH95_00865 (A0A514LDH2), EPH95_00860 (A0A514LN00)
  a purine 2'-deoxy-D-ribonucleoside + phosphate = a purine nucleobase + 2-deoxy-alpha-D-ribose 1-phosphate [RHEA:36431]
